Phospholipid metabolism in Pontivivens nitratireducens

Class: Lipid metabolism. Proteins placed by automatic annotation (unreviewed entries).

Member: acyl phosphate:glycerol-3-phosphate acyltransferase (EC 2.3.1.275). Genes: plsY (G8E03_03350, A0A6G7VIQ4)
  an acyl phosphate + sn-glycerol 3-phosphate = a 1-acyl-sn-glycero-3-phosphate + phosphate [RHEA:34075]
Member: phosphate acyltransferase (EC 2.3.1.274). Genes: plsX (G8E03_07800, A0A6G7VLF1)
  a fatty acyl-[ACP] + phosphate = an acyl phosphate + holo-[ACP] [RHEA:42292]
